Organism: Morus notabilis. Proteins placed by automatic annotation (unreviewed entries).

Sub-pathway: sulfite from sulfate
Step 2 of 3: adenylyl-sulfate kinase (EC 2.7.1.25). Genes: L484_009392 (W9RIY4), L484_003675 (W9S8P9)
  adenosine 5'-phosphosulfate + ATP = 3'-phosphoadenylyl sulfate + ADP + H(+) [RHEA:24152]

Pathway: hydrogen sulfide biosynthesis (sulfur metabolism) in Morus notabilis.
